Organism: Musa acuminata
Source: MapMan bin assignment (PLAZA 5.0)

Genes assigned to this bin (1):
- Ma05_g19180

MapMan bin: RNA biosynthesis > organelle machinery > RNA polymerase activities > plastid-encoded RNA polymerase (PEP) complex > regulatory co-factor components > component TAC9
Identifier: 15.6.1.2.3.3
Parent bin: RNA biosynthesis > organelle machinery > RNA polymerase activities > plastid-encoded RNA polymerase (PEP) complex > regulatory co-factor components
